Organism: Aneurinibacillus danicus. Proteins placed by automatic annotation (unreviewed entries).

Sub-pathway: dimethylallyl diphosphate from (2E)-4-hydroxy-3-methylbutenyl diphosphate
Step 1 of 1: 4-hydroxy-3-methylbut-2-enyl diphosphate reductase (EC 1.17.7.4). Genes: ispH (ADA01nite_08530, A0A511V6Q7)
  isopentenyl diphosphate + 2 oxidized [2Fe-2S]-[ferredoxin] + H2O = (2E)-4-hydroxy-3-methylbut-2-enyl diphosphate + 2 reduced [2Fe-2S]-[ferredoxin] + 2 H(+) [RHEA:24488]
  dimethylallyl diphosphate + 2 oxidized [2Fe-2S]-[ferredoxin] + H2O = (2E)-4-hydroxy-3-methylbut-2-enyl diphosphate + 2 reduced [2Fe-2S]-[ferredoxin] + 2 H(+) [RHEA:24825]

Pathway: dimethylallyl diphosphate biosynthesis (isoprenoid biosynthesis) in Aneurinibacillus danicus.
